# Alanine, aspartate and glutamate metabolism - Drosophila willistoni
KEGG pathway dwi00250
Organism: Drosophila willistoni (Eukaryotes > Animals > Insects > Diptera)
The steps and any description are KEGG's general ones. This genome's genes are matched to them by orthology.
Class: Metabolism > Amino acid metabolism

GABA (gamma-Aminobutyrate) shunt (module M00027, complete in this genome):
1. L-Glutamate => 4-Aminobutanoate. L-Glutamate <=> 4-Aminobutanoate + CO2 (R00261, EC 4.1.1.15). Catalysed by glutamate decarboxylase: Gad1 (6645464).
2. 4-Aminobutanoate <=> Succinate semialdehyde. 4-Aminobutanoate + 2-Oxoglutarate <=> Succinate semialdehyde + L-Glutamate (R01648, EC 2.6.1.19). Catalysed by 4-aminobutyrate aminotransferase / (S)-3-amino-2-methylpropionate transaminase: Gabat (6642939).
3. Succinate semialdehyde => Succinate. Succinate semialdehyde + NAD+ + H2O <=> Succinate + NADH + H+ (R00713, EC 1.2.1.24). Catalysed by succinate-semialdehyde dehydrogenase: Ssadh (6650414).

Further reactions:
- L-Glutamate <=> Ammonia + 2-Oxoglutarate. L-Glutamate + NAD+ + H2O <=> 2-Oxoglutarate + Ammonia + NADH + H+ (R00243, EC 1.4.1.3). Catalysed by glutamate dehydrogenase (NAD(P)+): bb8 (6647561), Gdh (6647645).
- L-Glutamine + 2-Oxoglutarate => L-Glutamate. 2 L-Glutamate + NAD+ <=> L-Glutamine + 2-Oxoglutarate + NADH + H+ (R00093, EC 1.4.1.14). Catalysed by glutamate synthase (NADH): 6645095.
- L-Glutamate <=> Ammonia + 2-Oxoglutarate. L-Glutamate + NADP+ + H2O <=> 2-Oxoglutarate + Ammonia + NADPH + H+ (R00248, EC 1.4.1.3). Catalysed by glutamate dehydrogenase (NAD(P)+): bb8, Gdh.
- L-Glutamate => L-Glutamine. ATP + L-Glutamate + Ammonia <=> ADP + Orthophosphate + L-Glutamine (R00253, EC 6.3.1.2). Catalysed by glutamine synthetase: 6643996, Gs1 (6644251), 6644330, Gs2 (6644657).
- L-Glutamine => Ammonia + L-Glutamate. L-Glutamine + H2O <=> L-Glutamate + Ammonia (R00256, EC 3.5.1.2, 6.3.5.5). Catalysed by glutaminase: GLS (6640287); carbamoyl-phosphate synthase / aspartate carbamoyltransferase / dihydroorotase: rudimentary (6641338).
- L-Glutamine => Carbamoyl phosphate. 2 ATP + L-Glutamine + HCO3- + H2O <=> 2 ADP + Orthophosphate + L-Glutamate + Carbamoyl phosphate (R00575, EC 6.3.5.5). Catalysed by carbamoyl-phosphate synthase / aspartate carbamoyltransferase / dihydroorotase: rudimentary.
- 2-Oxoglutaramate => 2-Oxoglutarate. 2-Oxoglutaramate + H2O <=> 2-Oxoglutarate + Ammonia (R00269, EC 3.5.1.3). Catalysed by omega-amidase: 6647567, 6647590.
- L-Glutamine => D-Glucosamine 6-phosphate. L-Glutamine + D-Fructose 6-phosphate <=> L-Glutamate + D-Glucosamine 6-phosphate (R00768, EC 2.6.1.16). Catalysed by glutamine---fructose-6-phosphate transaminase (isomerizing): Gfat2 (6646906), 6650953.
- L-Glutamine => 5-Phosphoribosylamine. 5-Phosphoribosylamine + Diphosphate + L-Glutamate <=> L-Glutamine + 5-Phospho-alpha-D-ribose 1-diphosphate + H2O (R01072, EC 2.4.2.14). Catalysed by amidophosphoribosyltransferase: 6645140, 6648015.
- (S)-1-Pyrroline-5-carboxylate <=> L-Glutamate. (S)-1-Pyrroline-5-carboxylate + NAD+ + 2 H2O <=> L-Glutamate + NADH + H+ (R00707, EC 1.2.1.88). Catalysed by 1-pyrroline-5-carboxylate dehydrogenase: 6638859, P5CDh1 (6645515), P5CDh2 (6649564).
- (S)-1-Pyrroline-5-carboxylate <=> L-Glutamate. (S)-1-Pyrroline-5-carboxylate + NADP+ + 2 H2O <=> L-Glutamate + NADPH + H+ (R00708, EC 1.2.1.88). Catalysed by 1-pyrroline-5-carboxylate dehydrogenase: 6638859, P5CDh1, P5CDh2.
- L-Alanine <=> Pyruvate. L-Alanine + 2-Oxoglutarate <=> Pyruvate + L-Glutamate (R00258, EC 2.6.1.2). Catalysed by alanine transaminase: 6652997.
- L-Alanine => Pyruvate. L-Alanine + Glyoxylate <=> Pyruvate + Glycine (R00369, EC 2.6.1.44). Catalysed by alanine-glyoxylate transaminase / (R)-3-amino-2-methylpropionate-pyruvate transaminase: 6645706; alanine-glyoxylate transaminase / serine-glyoxylate transaminase / serine-pyruvate transaminase: Agxt (6641197).
- 2-Oxosuccinamate => Oxaloacetate. 2-Oxosuccinamate + H2O <=> Oxaloacetate + Ammonia (R00348, EC 3.5.1.3). Catalysed by omega-amidase: 6647567, 6647590.
- L-Aspartate <=> Oxaloacetate. L-Aspartate + 2-Oxoglutarate <=> Oxaloacetate + L-Glutamate (R00355, EC 2.6.1.1). Catalysed by aspartate aminotransferase, cytoplasmic: Got1 (6640495); aspartate aminotransferase, mitochondrial: Got2 (6643775).
- D-Aspartate => Oxaloacetate. D-Aspartate + H2O + Oxygen <=> Oxaloacetate + Ammonia + Hydrogen peroxide (R00359, EC 1.4.3.1). Catalysed by D-aspartate oxidase: Daao1 (6641641).
- L-Asparagine => L-Aspartate. L-Asparagine + H2O <=> L-Aspartate + Ammonia (R00485, EC 3.5.1.1). Catalysed by L-asparaginase / beta-aspartyl-peptidase: 6641214, 6648236.
- L-Aspartate <=> L-Asparagine. ATP + L-Aspartate + L-Glutamine + H2O <=> AMP + Diphosphate + L-Asparagine + L-Glutamate (R00578, EC 6.3.5.4). Catalysed by asparagine synthase (glutamine-hydrolysing): AsnS (6639611), 6645097.
- L-Aspartate => N6-(1,2-Dicarboxyethyl)-AMP. GTP + IMP + L-Aspartate <=> GDP + Orthophosphate + N6-(1,2-Dicarboxyethyl)-AMP (R01135, EC 6.3.4.4). Catalysed by adenylosuccinate synthase: Adss (6649587).
- N6-(1,2-Dicarboxyethyl)-AMP => Fumarate. N6-(1,2-Dicarboxyethyl)-AMP <=> Fumarate + AMP (R01083, EC 4.3.2.2). Catalysed by adenylosuccinate lyase: Adsl (6651618).
- L-Aspartate => N-Carbamoyl-L-aspartate. Carbamoyl phosphate + L-Aspartate <=> Orthophosphate + N-Carbamoyl-L-aspartate (R01397, EC 2.1.3.2). Catalysed by carbamoyl-phosphate synthase / aspartate carbamoyltransferase / dihydroorotase: rudimentary.

Modules complete in this genome:
- GABA (gamma-Aminobutyrate) shunt (M00027)
